Clusters of the STRING functional association network
Organism: Streptomyces canus

Mixed, incl. Protein of unknown function DUF2637: KUN57612.1, KUN57613.1, KUN57614.1, KUN57615.1, KUN57616.1
Mostly uncharacterized, incl. Sulfate reduction, and DNA recombination-mediator protein A: KUN57280.1, KUN57281.1, KUN57283.1, KUN57284.1, KUN57285.1, KUN57287.1, KUN57288.1, KUN57289.1, KUN57290.1, KUN57291.1, KUN57292.1, KUN57293.1, KUN57299.1, KUN57294.1, KUN57295.1
Mixed, incl. Sulfate reduction, and DNA recombination-mediator protein A: KUN57287.1, KUN57288.1, KUN57289.1, KUN57290.1, KUN57291.1, KUN57292.1, KUN57293.1, KUN57299.1, KUN57294.1, KUN57295.1
Mixed, incl. Sulfate reduction: KUN57290.1, KUN57291.1, KUN57292.1, KUN57293.1, KUN57299.1
Uncharacterized: KUN57280.1, KUN57281.1, KUN57283.1, KUN57284.1, KUN57285.1
Mixed, incl. MFS/sugar transport protein, and Flavoprotein pyridine nucleotide cytochrome reductase-like, FAD-binding domain: KUN57928.1, KUN57929.1, KUN57930.1, KUN57931.1, KUN57932.1
Mostly uncharacterized, incl. DNA methylase, adenine-specific, and Protein of unknown function DUF6571: KUN73889.1, KUN73890.1, KUN73891.1, KUN63931.1, KUN63933.1, KUN63965.1, KUN63934.1, KUN63966.1, KUN63935.1, KUN63936.1, KUN63937.1, KUN63938.1, KUN57555.1, KUN57556.1, KUN57557.1, KUN57558.1, KUN57559.1, KUN57562.1, KUN57563.1, KUN57564.1, KUN57565.1, KUN57566.1, KUN57567.1, KUN57568.1, KUN57569.1, KUN57570.1, KUN57571.1, KUN57572.1, KUN57573.1, KUN57574.1, KUN57575.1, KUN57576.1, KUN57577.1, KUN57578.1, KUN57579.1, KUN57581.1
Mostly uncharacterized, incl. DNA methylase, adenine-specific, and Double-strand break repair: KUN57555.1, KUN57556.1, KUN57557.1, KUN57558.1, KUN57559.1, KUN57562.1, KUN57563.1, KUN57564.1, KUN57565.1, KUN57566.1, KUN57567.1, KUN57568.1, KUN57569.1, KUN57570.1, KUN57571.1, KUN57572.1, KUN57573.1, KUN57574.1, KUN57575.1, KUN57576.1, KUN57577.1, KUN57578.1, KUN57579.1, KUN57581.1
Mostly uncharacterized, incl. N-6 DNA Methylase, and Double-strand break repair: KUN57562.1, KUN57563.1, KUN57564.1, KUN57565.1, KUN57566.1, KUN57567.1, KUN57568.1, KUN57569.1, KUN57570.1, KUN57571.1, KUN57572.1, KUN57573.1, KUN57574.1, KUN57575.1, KUN57576.1, KUN57577.1, KUN57578.1, KUN57579.1, KUN57581.1
Mostly uncharacterized, incl. N-6 DNA Methylase: KUN57570.1, KUN57571.1, KUN57572.1, KUN57573.1, KUN57574.1, KUN57575.1, KUN57576.1, KUN57577.1, KUN57578.1, KUN57579.1, KUN57581.1
Mostly uncharacterized, incl. N-6 DNA Methylase: KUN57575.1, KUN57576.1, KUN57577.1, KUN57578.1, KUN57579.1, KUN57581.1
Mixed, incl. N-6 DNA Methylase: KUN57570.1, KUN57571.1, KUN57572.1, KUN57573.1, KUN57574.1
Mixed, incl. Double-strand break repair: KUN57565.1, KUN57566.1, KUN57567.1, KUN57568.1, KUN57569.1
Mixed, incl. Site-specific DNA-methyltransferase (adenine-specific) activity: KUN57555.1, KUN57556.1, KUN57557.1, KUN57558.1, KUN57559.1
Mixed, incl. ESAT-6-like superfamily: KUN63965.1, KUN63934.1, KUN63966.1, KUN63935.1, KUN63936.1, KUN63937.1, KUN63938.1
Mostly uncharacterized, incl. Replication-relaxation, and ParB/Sulfiredoxin: KUN57582.1, KUN57583.1, KUN57584.1, KUN57585.1, KUN57587.1, KUN57632.1, KUN57588.1, KUN57589.1, KUN57590.1, KUN57591.1, KUN57592.1, KUN57593.1, KUN57594.1, KUN57595.1
Mixed, incl. Replication-relaxation, and ParB/Sulfiredoxin: KUN57589.1, KUN57590.1, KUN57591.1, KUN57592.1, KUN57593.1, KUN57594.1, KUN57595.1
Mostly uncharacterized, incl. Acetyltransferase (GNAT) domain: KUN58875.1, KUN58876.1, KUN58877.1, KUN58878.1, KUN58879.1, KUN58880.1, KUN58881.1
Mixed, incl. Formyl-CoA:oxalate CoA-transferase, and Thiamine pyrophosphate enzyme, central domain: KUN61488.1, KUN61489.1, frc, AQJ46_50955, KUN51911.1, KUN50991.1
Mixed, incl. Restriction endonuclease type II-like, and Helix-turn-helix XRE-family like proteins: KUN57618.1, KUN57619.1, KUN53995.1, KUN53996.1, KUN53997.1
Mostly uncharacterized, incl. Purine metabolism: KUN58906.1, KUN58907.1, KUN58908.1, KUN58909.1, KUN58910.1, KUN58911.1, KUN58912.1, KUN58913.1, KUN58914.1, KUN58915.1, KUN58916.1, KUN58917.1
Uncharacterized: KUN58910.1, KUN58911.1, KUN58912.1, KUN58913.1, KUN58914.1
Oxidoreduction-driven active transmembrane transporter activity, and NmrA-like family: KUN74187.1, AQJ46_01250, KUN74343.1, KUN74730.1, KUN74000.1, KUN74005.1, KUN73163.1, nuoN, KUN73244.1, KUN73245.1, nuoK, KUN73247.1, nuoI, nuoH, nuoB, KUN73251.1, nuoN-2, KUN73292.1, KUN73293.1, nuoK-2, KUN73295.1, nuoI-2, nuoH-2, KUN73298.1, KUN73299.1, KUN73300.1, nuoD, nuoC, nuoB-2, nuoA, KUN72621.1, KUN70860.1, KUN70861.1, KUN70862.1, KUN70864.1, KUN70865.1, KUN70866.1, KUN70867.1, KUN70868.1, KUN70983.1, ctaB, KUN71104.1, KUN71243.1, KUN70282.1, KUN68898.1, KUN69079.1, KUN69212.1, KUN69213.1, KUN69214.1, KUN65118.1, KUN62151.1, nuoD-2, KUN61732.1, KUN61485.1, KUN61688.1, KUN61440.1, KUN57863.1, KUN56086.1, KUN53977.1, KUN53289.1
Oxidoreduction-driven active transmembrane transporter activity, and NmrA-like family: KUN74187.1, AQJ46_01250, KUN74343.1, KUN74730.1, KUN74000.1, KUN74005.1, KUN73163.1, nuoN, KUN73244.1, KUN73245.1, nuoK, KUN73247.1, nuoI, nuoH, nuoB, KUN73251.1, nuoN-2, KUN73292.1, KUN73293.1, nuoK-2, KUN73295.1, nuoI-2, nuoH-2, KUN73298.1, KUN73299.1, KUN73300.1, nuoD, nuoC, nuoB-2, nuoA, KUN72621.1, KUN70860.1, KUN70861.1, KUN70862.1, KUN70864.1, KUN70865.1, KUN70866.1, KUN70867.1, KUN70868.1, KUN70983.1, ctaB, KUN71104.1, KUN71243.1, KUN70282.1, KUN68898.1, KUN69079.1, KUN65118.1, KUN62151.1, nuoD-2, KUN61732.1, KUN61485.1, KUN61688.1, KUN61440.1, KUN56086.1, KUN53289.1
Oxidoreductase activity, acting on NAD(P)H, quinone or similar compound as acceptor, and NmrA-like family: AQJ46_01250, KUN74343.1, KUN74005.1, nuoN, KUN73244.1, KUN73245.1, nuoK, KUN73247.1, nuoI, nuoH, nuoB, KUN73251.1, nuoN-2, KUN73292.1, KUN73293.1, nuoK-2, KUN73295.1, nuoI-2, nuoH-2, KUN73298.1, KUN73299.1, KUN73300.1, nuoD, nuoC, nuoB-2, nuoA, KUN72621.1, KUN70864.1, KUN70282.1, KUN68898.1, KUN62151.1, nuoD-2, KUN61732.1, KUN61485.1, KUN61688.1, KUN61440.1, KUN53289.1
Oxidoreductase activity, acting on NAD(P)H, quinone or similar compound as acceptor, and Thioredoxin-like [2Fe-2S] ferredoxin: KUN74343.1, nuoN, KUN73244.1, KUN73245.1, nuoK, KUN73247.1, nuoI, nuoH, nuoB, KUN73251.1, nuoN-2, KUN73292.1, KUN73293.1, nuoK-2, KUN73295.1, nuoI-2, nuoH-2, KUN73298.1, KUN73299.1, KUN73300.1, nuoD, nuoC, nuoB-2, nuoA, KUN72621.1, KUN70864.1, KUN68898.1, KUN62151.1, nuoD-2, KUN61732.1, KUN61485.1, KUN61440.1
Oxidoreductase activity, acting on NAD(P)H, quinone or similar compound as acceptor: nuoN, KUN73244.1, KUN73245.1, nuoK, KUN73247.1, nuoI, nuoH, nuoB, KUN73251.1, nuoN-2, KUN73292.1, KUN73293.1, nuoK-2, KUN73295.1, nuoI-2, nuoH-2, KUN73298.1, KUN73299.1, KUN73300.1, nuoD, nuoC, nuoB-2, nuoA, KUN68898.1, nuoD-2, KUN61732.1, KUN61485.1
NADH dehydrogenase (ubiquinone) activity, and NADH dehydrogenase: nuoN, KUN73244.1, KUN73245.1, nuoK, KUN73247.1, nuoI, nuoH, nuoB, KUN73251.1, KUN73292.1, nuoH-2, nuoC, nuoA, KUN68898.1, nuoD-2, KUN61732.1, KUN61485.1
Quinone: nuoN, nuoK, nuoB, KUN73292.1, nuoH-2, nuoA, nuoD-2
Proton-conducting membrane transporter, and Quinone: KUN73244.1, KUN73245.1, KUN73247.1, nuoI, nuoH, KUN73251.1
Quinone: nuoN-2, KUN73293.1, nuoK-2, KUN73295.1, nuoI-2, KUN73298.1, KUN73299.1, KUN73300.1, nuoD, nuoB-2
Proton transmembrane transporter activity, and SURF1 family: KUN74187.1, KUN74730.1, KUN74000.1, KUN73163.1, KUN70860.1, KUN70861.1, KUN70862.1, KUN70865.1, KUN70866.1, KUN70867.1, KUN70868.1, KUN70983.1, ctaB, KUN71104.1, KUN71243.1, KUN69079.1, KUN65118.1, KUN56086.1
Cytochrome-c oxidase activity, and Oxidoreductase activity, acting on diphenols and related substances as donors: KUN74730.1, KUN74000.1, KUN70860.1, KUN70861.1, KUN70862.1, KUN70865.1, KUN70866.1, KUN70868.1, KUN70983.1, KUN69079.1, KUN65118.1, KUN56086.1
Cytochrome-c oxidase activity, and Ubiquinol-cytochrome-c reductase activity: KUN74730.1, KUN70860.1, KUN70861.1, KUN70862.1, KUN70866.1, KUN70983.1
Cytochrome-c oxidase activity, and Oxidoreductase activity, acting on diphenols and related substances as donors: KUN70865.1, KUN70868.1, KUN69079.1, KUN65118.1, KUN56086.1
Mixed, incl. NAD(P)H-binding , and Catalytic activity, acting on a glycoprotein: KUN72425.1, KUN72426.1, KUN72427.1, KUN72428.1, KUN70999.1, KUN71000.1, KUN71001.1
Cytochrome complex: KUN67339.1, KUN67340.1, KUN64886.1, KUN64887.1, KUN64888.1
Mixed, incl. Alpha/beta hydrolase family, and Beta-lactamase superfamily domain: KUN74190.1, KUN74201.1, KUN74203.1, KUN74204.1, KUN74205.1, KUN74206.1, KUN74857.1, KUN74860.1, KUN59230.1, KUN59167.1, AQJ46_43395, KUN58256.1, KUN57984.1
Mixed, incl. Epoxide hydrolase-like, and Alpha/beta hydrolase fold-3: KUN74203.1, KUN74204.1, KUN74205.1, KUN74206.1, KUN74857.1, KUN59230.1, KUN59167.1
Mixed, incl. Beta-lactamase superfamily domain, and AAA ATPase domain: KUN74190.1, KUN74201.1, KUN74860.1, AQJ46_43395, KUN58256.1, KUN57984.1
